RNA polymerase in Amniculibacterium G2-70

Genome GCF_014353055.1 (Bacteroidota); 6 of 16 orthologous groups present.

- RpoA, DNA-directed RNA polymerase, alpha subunit/40 kD subunit (COG0202): H9Q20_RS08365 (WP_124641050.1, 330 aa)
- RpoB, DNA-directed RNA polymerase, beta subunit/140 kD subunit (COG0085): H9Q20_RS07860 (WP_124640736.1, 1276 aa)
- RpoC, DNA-directed RNA polymerase, beta' subunit/160 kD subunit (COG0086): H9Q20_RS07865 (WP_124640737.1, 1422 aa)
- RpoD, DNA-directed RNA polymerase, sigma subunit (sigma70/sigma32) (COG0568): H9Q20_RS00825 (WP_027376244.1, 288 aa)
- RpoE, DNA-directed RNA polymerase specialized sigma subunit, sigma24 family (COG1595): H9Q20_RS00485 (WP_222933881.1, 140 aa), H9Q20_RS03150 (WP_187478285.1, 186 aa), H9Q20_RS05635 (WP_187478488.1, 197 aa), H9Q20_RS06400 (WP_124641385.1, 182 aa), H9Q20_RS08590 (WP_187477497.1, 163 aa), H9Q20_RS09730 (WP_124640078.1, 164 aa)
- RpoN, DNA-directed RNA polymerase specialized sigma subunit, sigma54 homolog (COG1508): H9Q20_RS10315 (WP_187477661.1, 492 aa)
Not found in this genome: RpoE (COG3343), RpoEps (COG5503), RpoF (COG1460), RpoZ (COG1758), FliA (COG1191), RPB5 (COG2012), RPB7 (COG1095), RPB9 (COG1594), RPB11 (COG1761), RPC10 (COG1996)
